Multi-process regulation > SnRK1-kinase regulatory system > SnRK1 protein kinase complex > regulatory subunit beta
Chenopodium quinoa, MapMan bin assignment (MapMan store resource 546)

Identifier: 27.3.1.2
Parent bin: Multi-process regulation > SnRK1-kinase regulatory system > SnRK1 protein kinase complex

Genes assigned to this bin (6):
aur62037163-ra, aur62012841-ra, aur62021818-ra, aur62025114-ra, aur62022767-ra, aur62029218-ra
